MapMan bin: amino acid metabolism > degradation > glutamate family
Species: Chlamydomonas reinhardtii
Database: MapMan bin assignment (MapMan 3, JGI v5.5)
Identifier: 13.2.2
Parent bin: amino acid metabolism > degradation
Child terms with annotated genes: amino acid metabolism > degradation > glutamate family > glutamine (1); amino acid metabolism > degradation > glutamate family > proline (3); amino acid metabolism > degradation > glutamate family > arginine;amino acid metabolism (1)

amino acid metabolism > degradation > glutamate family > glutamine (1):
- CHLRE_08g364450v5 (uncharacterized protein)

amino acid metabolism > degradation > glutamate family > proline (3):
CHLRE_01g036850v5, CHLRE_12g520350v5, CHLRE_16g648350v5

amino acid metabolism > degradation > glutamate family > arginine;amino acid metabolism (1):
- CHLRE_03g154550v5 (uncharacterized protein)
